UDP-N-acetyl-alpha-D-glucosamine biosynthesis in Streptomyces alboniger

Class: Nucleotide-sugar biosynthesis. Proteins placed by automatic annotation (unreviewed entries).

Sub-pathway: UDP-N-acetyl-alpha-D-glucosamine from N-acetyl-alpha-D-glucosamine 1-phosphate
Step 1 of 1: UDP-N-acetylglucosamine diphosphorylase (EC 2.7.7.23); glucosamine-1-phosphate N-acetyltransferase (EC 2.3.1.157). Genes: glmU (CP975_14370, A0A5J6HJB3)
  N-acetyl-alpha-D-glucosamine 1-phosphate + UTP + H(+) = UDP-N-acetyl-alpha-D-glucosamine + diphosphate [RHEA:13509]
  alpha-D-glucosamine 1-phosphate + acetyl-CoA = N-acetyl-alpha-D-glucosamine 1-phosphate + CoA + H(+) [RHEA:13725]
